# Protein homeostasis > ubiquitin-proteasome system > 26S proteasome > 19S regulatory particle > ATPase components > regulatory component RPT4

Organism: Capsicum annuum
Source: MapMan bin assignment (PLAZA 5.0)

Genes assigned to this bin (1):
- CAN.G1544.8

Identifier: 19.2.5.2.1.4
Parent bin: Protein homeostasis > ubiquitin-proteasome system > 26S proteasome > 19S regulatory particle > ATPase components
